Purine nucleoside salvage in Flavobacterium cellulosilyticum

Class: Purine metabolism. Proteins placed by automatic annotation (unreviewed entries).

Other members. Genes: E0F76_10190 (A0A4R5CAP5), E0F76_13765 (A0A4V2YZ37)
